Biosynthesis of ansamycins in Aerococcus urinae (strain ACS-120-V-Col10a)
Subsystem of Path2Models BMID000000141559, a genome-scale metabolic model of Aerococcus urinae (strain ACS-120-V-Col10a). It holds 1 reaction and 2 genes.
The model assigns no subsystems; reactions are grouped by the KEGG pathway of their KEGG reaction, so a group may be only a fragment of its pathway. Arrows are two-way because the pipeline did not curate directions.

reaction | equation | compartment | EC | gene rule | PMID
MNXR60191_i: sedoheptulose-7-phosphate:D-glyceraldehyde-3-phosphate glycolaldehydetransferase | sedoheptulose 7-phosphate(2-) + 1-deoxy-1-imino-D-erythrose 4-phosphate <-> 3-amino-3-deoxy-D-fructose 6-phosphate + D-ribose 5-phosphate | intracellular | 2.2.1.-, 2.2.1.1 | HMPREF9243_0107 or HMPREF9243_0260 | -

Genes: HMPREF9243_0107, HMPREF9243_0260